Fructose and mannose metabolism in Campylobacter showae RM3277
Subsystem of AGORA2 Campylobacter showae RM3277, a genome-scale metabolic model of Campylobacter showae RM3277, version 2.01. It holds 10 reactions and 14 genes.

- Allulose 6-phosphate <-> D-Fructose 6-phosphate in the cytosol. Allulose 6-phosphate epimerase (EC 5.1.3, 5.1.3.-), encoded by CSHOW_RS07680 [WP_002949882.1].
- D-Mannose 6-phosphate <-> D-Fructose 6-phosphate in the cytosol. Mannose-6-Phosphate Isomerase (EC 5.3.1.8), encoded by CAMSH0001_RS06375. KEGG R01819; MetaNetX MNXR101382.
- D-Fructose 1-phosphate <-> Dihydroxyacetone phosphate + D-Glyceraldehyde in the cytosol. D-Fructose 1-Phosphate D-Glyceraldehyde-3-Phosphate-Lyase (EC 4.1.2.13), encoded by CAMSH0001_RS01240. Rhea 30854; KEGG R02568; MetaNetX MNXR99460.
- ATP + D-Glyceraldehyde -> ADP + Glyceraldehyde 3-phosphate + H+ in the cytosol. Triokinase (EC 2.7.1.28), encoded by CAMSH0001_RS02355 or CSHOW_RS01230 [WP_039895135.1]. KEGG R01059; MetaNetX MNXR104940.
- beta-D-fructofuranose 2,6-bisphosphate(4-) + H2O -> D-Fructose 6-phosphate + phosphate in the cytosol. Fructose-2, 6-Bisphosphate 2-Phosphatase (EC 3.1.3.46), encoded by CSHOW_RS00995 [WP_039895385.1] or CAMSH0001_RS08015. KEGG R02731; MetaNetX MNXR99466.
- GDP + H+ + D-Mannose 1-phosphate -> GDP-alpha-D-mannose(2-) + phosphate in the cytosol. Mannose-1-Phosphate Guanylyltransferase (GDP) (EC 2.7.7.22), encoded by CAMSH0001_RS06375 or CAMSH0001_RS06375. Rhea 12908; KEGG R00883; MetaNetX MNXR101376.
- GDP-alpha-D-mannose(2-) -> GDP-4-dehydro-6-deoxy-alpha-D-mannose(2-) + H2O in the cytosol. GDP-D-Mannose Dehydratase (EC 4.2.1.47), encoded by gmd [WP_002948833.1] or CAMSH0001_RS06825. Rhea 23823; KEGG R00888; MetaNetX MNXR100377.
- D-Mannose 1-phosphate <-> D-Mannose 6-phosphate in the cytosol. Phosphomannomutase (EC 5.4.2.8), encoded by CAMSH0001_RS06370. Rhea 11143; KEGG R01818; MetaNetX MNXR101729.
- H2O + NAD+ + Salicylaldehyde <-> 2 H+ + NADH + Salicylic acid, o-Hydroxybenzoic acid in the cytosol. salicylaldehyde:NAD+ oxidoreductase, encoded by CAMSH0001_RS03720 or CSHOW_RS02110 [WP_004321134.1].
- D-glucose <-> D-Fructose in the cytosol. xylose isomerase (EC 5.3.1.5), encoded by CSHOW_RS07170 [WP_002949624.1] or CAMSH0001_RS08760. MetaNetX MNXR93649.